# Phosphotransferase system (PTS) - Alicyclobacillus sp. SO9
KEGG pathway alic02060
Organism: Alicyclobacillus sp. SO9 (Prokaryotes > Bacteria > Bacilli > Alicyclobacillus)
Derived from the reference map by orthology, which does not show that the pathway is active here.
Only part of this genome's gene assignments is listed here.
Class: Environmental Information Processing > Membrane transport

The phosphoenolpyruvate (PEP)-dependent phosphotransferase system (PTS) is a major mechanism used by bacteria for uptake of carbohydrates, particularly hexoses, hexitols, and disaccharides, where the source of energy is from PEP. The PTS consists of two general components, enzyme I (EI) and histidine phosphocarrier protein (HPr), and of membrane-bound sugar specific permeases (enzymes II). Each enzyme II (EII) complex consists of one or two hydrophobic integral membrane domains (domains C and D) and two hydrophilic domains (domains A and B). EII complexes may exist as distinct proteins or as a single multidomain protein. The PTS catalyzes the uptake of carbohydrates and their conversion into their respective phosphoesters during transport. There are four successive phosphoryl transfers in the PTS. Initial autophosphorylation of EI, using PEP as a substrate, is followed by transfer of the phosphoryl group from EI to HPr. EIIA catalyzes the self-phosphoryl transfer from HPr after which the phosphoryl group is transferred to histidine or cysteine residues of EIIB. The sugar is transported through the membrane-bound EIIC and is phosphorylated by the appropriate sugar-specific EIIB.

[Genes]
- ptsP (GI364_17695): phosphoenolpyruvate-protein phosphotransferase (PTS system enzyme I) [K08483; EC 2.7.3.9]
